L-serine biosynthesis in Rhodopirellula islandica

Class: Amino-acid biosynthesis. Proteins placed by automatic annotation (unreviewed entries).

Sub-pathway: L-serine from 3-phospho-D-glycerate
Step 1 of 3: phosphoglycerate dehydrogenase (EC 1.1.1.95); 2-oxoglutarate reductase (EC 1.1.1.399). Genes: RISK_001516 (A0A0J1BIE1)
  (2R)-3-phosphoglycerate + NAD(+) = 3-phosphooxypyruvate + NADH + H(+) [RHEA:12641]
  (R)-2-hydroxyglutarate + NAD(+) = 2-oxoglutarate + NADH + H(+) [RHEA:49612]
Step 2 of 3: phosphoserine transaminase (EC 2.6.1.52). Genes: serC (RISK_001515, A0A0J1EL86)
  O-phospho-L-serine + 2-oxoglutarate = 3-phosphooxypyruvate + L-glutamate [RHEA:14329]
  4-(phosphooxy)-L-threonine + 2-oxoglutarate = (R)-3-hydroxy-2-oxo-4-phosphooxybutanoate + L-glutamate [RHEA:16573]
Step 3 of 3: phosphoserine phosphatase (EC 3.1.3.3). Genes: RISK_000913 (A0A0J1BKT6)
  O-phospho-D-serine + H2O = D-serine + phosphate [RHEA:24873]
  O-phospho-L-serine + H2O = L-serine + phosphate [RHEA:21208]
